Organism: Desulfosporosinus hippei DSM 8344. Proteins placed by automatic annotation (unreviewed entries).

Sub-pathway: protein N(6)-(lipoyl)lysine from lipoate
Step 1 of 2: lipoate--protein ligase (EC 6.3.1.20). Genes: SAMN05443529_11779 (A0A1G8ENA1)
  L-lysyl-[lipoyl-carrier protein] + (R)-lipoate + ATP = N(6)-[(R)-lipoyl]-L-lysyl-[lipoyl-carrier protein] + AMP + diphosphate + H(+) [RHEA:49288]

Pathway: protein lipoylation via exogenous pathway (protein modification) in Desulfosporosinus hippei DSM 8344.
